1848904.3 (emmamglass/ProbioticsAndWomensHealth): Valine, leucine and isoleucine biosynthesis
Organism: Capnocytophaga stomatis
9 reactions and 5 genes.
The model file names no subsystems; reactions are grouped by the subsystem or pathway that their identifiers have in BiGG, VMH, KEGG or MetaCyc, so a group may be only a fragment of its pathway.
Identifiers like csto:CGC58_04235 are KEGG genes, often of other species, which seem to stand in for this genome's matching genes.

- NADP + 2,3-Dihydroxy-isovalerate <-> NADPH + H+ + 2-Oxo-3-hydroxyisovalerate in the cytosol. (R)-2,3-Dihydroxy-3-methylbutanoate:NADP+ oxidoreductase (EC 1.1.1.86), encoded by csto:CGC58_04235.
- (2S)-2-hydroxy-2-methyl-3-oxobutanoate <-> 2-Oxo-3-hydroxyisovalerate in the cytosol. (S)-2-Acetolactate methylmutase (EC 1.1.1.86, 5.4.99.3), encoded by csto:CGC58_04235.
- 2,3-Dihydroxy-3-methylvalerate + NADP <-> NADPH + H+ + (R)-3-Hydroxy-3-methyl-2-oxopentanoate in the cytosol. (R)-2,3-Dihydroxy-3-methylpentanoate:NADP+ oxidoreductase (EC 1.1.1.86), encoded by csto:CGC58_04235.
- 2-Aceto-2-hydroxybutanoate <-> (R)-3-Hydroxy-3-methyl-2-oxopentanoate in the cytosol. (S)-2-Aceto-2-hydroxybutanoate:NADP+ oxidoreductase (isomerizing) (EC 1.1.1.86, 5.4.99.3), encoded by csto:CGC58_04235.
- Pyruvate + H+ + 2-Oxobutyrate <-> CO2 + 2-Aceto-2-hydroxybutanoate in the cytosol. Acetolactate Synthase (EC 2.2.1.6), encoded by csto:CGC58_04230 or csto:CGC58_04225 or rub:GBA63_11955.
- 2 Pyruvate + H+ -> CO2 + (2S)-2-hydroxy-2-methyl-3-oxobutanoate in the cytosol. (S)-2-acetolactate pyruvate-lyase (carboxylating) (EC 2.2.1.6, 4.1.3.18), encoded by csto:CGC58_04230 or csto:CGC58_04225 or rub:GBA63_11955.
- (2S)-2-hydroxy-2-methyl-3-oxobutanoate + NADPH + H+ <-> (2R)-2,3-dihydroxy-3-methylbutanoate + NADP in the cytosol. (R)-2,3-Dihydroxy-3-methylbutanoate:NADP+ oxidoreductase (isomerizing) (EC 1.1.1.86), encoded by csto:CGC58_04235.
- (2R)-2,3-dihydroxy-3-methylbutanoate -> H2O + 3-Methyl-2-oxobutanoate in the cytosol. (R)-2,3-Dihydroxy-3-methylbutanoate hydro-lyase (EC 4.2.1.9), encoded by csto:CGC58_04205.
- 2,3-Dihydroxy-3-methylvalerate -> H2O + 3MOP in the cytosol. Dihydroxy-Acid Dehydratase (EC 4.2.1.9), encoded by csto:CGC58_04205.